Pathway: Viral life cycle - HIV-1 - Sinomonas atrocyanea
KEGG pathway satk03250
Organism: Sinomonas atrocyanea (Prokaryotes > Bacteria > Actinomycetota > Sinomonas)
The steps and any description are KEGG's general ones. This genome's genes are matched to them by orthology.
Class: Genetic Information Processing > Information processing in viruses

## Genes
  SA2016_0029: Peptidyl-prolyl cis-trans isomerase [K03767; EC 5.2.1.8]
